Lysine biosynthesis - Azospirillum thiophilum
KEGG pathway ati00300
Organism: Azospirillum thiophilum (Prokaryotes > Bacteria > Alphaproteobacteria > Azospirillum)
Projected from a reference pathway through KEGG orthologs, so not all of it need apply to this organism.
Class: Metabolism > Amino acid metabolism

## Lysine biosynthesis, succinyl-DAP pathway, aspartate => lysine (module M00016, complete in this genome)
1) L-Aspartate => 4-Phospho-L-aspartate. ATP + L-Aspartate <=> ADP + 4-Phospho-L-aspartate (R00480, EC 2.7.2.4). Catalysed by aspartate kinase: AL072_03660.
2) 4-Phospho-L-aspartate => L-Aspartate 4-semialdehyde. L-Aspartate 4-semialdehyde + Orthophosphate + NADP+ <=> 4-Phospho-L-aspartate + NADPH + H+ (R02291, EC 1.2.1.11). Catalysed by aspartate-semialdehyde dehydrogenase: AL072_06965, AL072_11790.
3) L-Aspartate 4-semialdehyde => (2S,4S)-4-Hydroxy-2,3,4,5-tetrahydrodipicolinate. L-Aspartate 4-semialdehyde + Pyruvate <=> (2S,4S)-4-Hydroxy-2,3,4,5-tetrahydrodipicolinate + H2O (R10147, EC 4.3.3.7). Catalysed by 4-hydroxy-tetrahydrodipicolinate synthase: AL072_11660, AL072_16905, AL072_26105.
4) (2S,4S)-4-Hydroxy-2,3,4,5-tetrahydrodipicolinate => 2,3,4,5-Tetrahydrodipicolinate. 2,3,4,5-Tetrahydrodipicolinate + NAD+ + H2O <=> (2S,4S)-4-Hydroxy-2,3,4,5-tetrahydrodipicolinate + NADH + H+ (R04198, EC 1.17.1.8). Catalysed by 4-hydroxy-tetrahydrodipicolinate reductase: AL072_23555. Alternatively: 2,3,4,5-Tetrahydrodipicolinate + NADP+ + H2O <=> (2S,4S)-4-Hydroxy-2,3,4,5-tetrahydrodipicolinate + NADPH + H+ (R04199, EC 1.17.1.8). Catalysed by 4-hydroxy-tetrahydrodipicolinate reductase: AL072_23555.
5) 2,3,4,5-Tetrahydrodipicolinate => N-Succinyl-2-L-amino-6-oxoheptanedioate. Succinyl-CoA + 2,3,4,5-Tetrahydrodipicolinate + H2O <=> CoA + N-Succinyl-2-L-amino-6-oxoheptanedioate (R04365, EC 2.3.1.117). Catalysed by 2,3,4,5-tetrahydropyridine-2,6-dicarboxylate N-succinyltransferase: AL072_01845.
6) N-Succinyl-2-L-amino-6-oxoheptanedioate <=> N-Succinyl-LL-2,6-diaminoheptanedioate. N-Succinyl-LL-2,6-diaminoheptanedioate + 2-Oxoglutarate <=> N-Succinyl-2-L-amino-6-oxoheptanedioate + L-Glutamate (R04475, EC 2.6.1.17). Catalysed by acetylornithine/N-succinyldiaminopimelate aminotransferase: AL072_06090; N-succinyldiaminopimelate aminotransferase: AL072_15405.
7) N-Succinyl-LL-2,6-diaminoheptanedioate => LL-2,6-Diaminoheptanedioate. N-Succinyl-LL-2,6-diaminoheptanedioate + H2O <=> Succinate + LL-2,6-Diaminoheptanedioate (R02734, EC 3.5.1.18). Catalysed by succinyl-diaminopimelate desuccinylase: AL072_01850, AL072_29120.
8) LL-2,6-Diaminoheptanedioate <=> meso-2,6-Diaminoheptanedioate (R02735, EC 5.1.1.7). Catalysed by diaminopimelate epimerase: AL072_00430.
9) meso-2,6-Diaminoheptanedioate => L-Lysine. meso-2,6-Diaminoheptanedioate <=> L-Lysine + CO2 (R00451, EC 4.1.1.20). Catalysed by diaminopimelate decarboxylase: AL072_24710.

## Further reactions
* meso-2,6-Diaminoheptanedioate => UDP-N-acetylmuramoyl-L-alanyl-gamma-D-glutamyl-meso-2,6-diaminopimelate. ATP + UDP-N-acetylmuramoyl-L-alanyl-D-glutamate + meso-2,6-Diaminoheptanedioate <=> ADP + Orthophosphate + UDP-N-acetylmuramoyl-L-alanyl-gamma-D-glutamyl-meso-2,6-diaminopimelate (R02788, EC 6.3.2.13). Catalysed by UDP-N-acetylmuramoyl-L-alanyl-D-glutamate--2,6-diaminopimelate ligase: AL072_08545.
* UDP-N-acetylmuramoyl-L-alanyl-gamma-D-glutamyl-meso-2,6-diaminopimelate => UDP-N-acetylmuramoyl-L-alanyl-D-glutamyl-6-carboxy-L-lysyl-D-alanyl-D-alanine. ATP + UDP-N-acetylmuramoyl-L-alanyl-gamma-D-glutamyl-meso-2,6-diaminopimelate + D-Alanyl-D-alanine <=> ADP + Orthophosphate + UDP-N-acetylmuramoyl-L-alanyl-D-glutamyl-6-carboxy-L-lysyl-D-alanyl-D-alanine (R04617, EC 6.3.2.10). Catalysed by UDP-N-acetylmuramoyl-tripeptide--D-alanyl-D-alanine ligase: AL072_08540.
* L-Homoserine <=> L-Aspartate 4-semialdehyde. L-Homoserine + NAD+ <=> L-Aspartate 4-semialdehyde + NADH + H+ (R01773, EC 1.1.1.3). Catalysed by homoserine dehydrogenase: AL072_09995.
* L-Homoserine <=> L-Aspartate 4-semialdehyde. L-Homoserine + NADP+ <=> L-Aspartate 4-semialdehyde + NADPH + H+ (R01775, EC 1.1.1.3). Catalysed by homoserine dehydrogenase: AL072_09995.

## Modules complete in this genome
* Lysine biosynthesis, succinyl-DAP pathway, aspartate => lysine (M00016)
